Thiamine diphosphate biosynthesis in Deinococcus grandis

Class: Cofactor biosynthesis. Proteins placed by automatic annotation (unreviewed entries).

Sub-pathway: thiamine phosphate from 4-amino-2-methyl-5-diphosphomethylpyrimidine and 4-methyl-5-(2-phosphoethyl)-thiazole
Step 1 of 1: thiamine phosphate synthase (EC 2.5.1.3). Genes: thiE (DEIGR_103039, A0A124BS23)
  2-(2-carboxy-4-methylthiazol-5-yl)ethyl phosphate + 4-amino-2-methyl-5-(diphosphooxymethyl)pyrimidine + 2 H(+) = thiamine phosphate + CO2 + diphosphate [RHEA:47848]
  4-methyl-5-(2-phosphooxyethyl)-thiazole + 4-amino-2-methyl-5-(diphosphooxymethyl)pyrimidine + H(+) = thiamine phosphate + diphosphate [RHEA:22328]
  2-[(2R,5Z)-2-carboxy-4-methylthiazol-5(2H)-ylidene]ethyl phosphate + 4-amino-2-methyl-5-(diphosphooxymethyl)pyrimidine + 2 H(+) = thiamine phosphate + CO2 + diphosphate [RHEA:47844]

Not placed at a step:
Member: phosphomethylpyrimidine synthase (EC 4.1.99.17). Genes: thiC (DEIGR_103040, A0A100HLN6)
  5-amino-1-(5-phospho-beta-D-ribosyl)imidazole + S-adenosyl-L-methionine = 4-amino-2-methyl-5-(phosphooxymethyl)pyrimidine + CO + 5'-deoxyadenosine + formate + L-methionine + 3 H(+) [RHEA:24840]
Member: thiazole synthase (EC 2.8.1.10). Genes: thiG (DEIGR_103037, A0A124BS27)
  [ThiS sulfur-carrier protein]-C-terminal-Gly-aminoethanethioate + 2-iminoacetate + 1-deoxy-D-xylulose 5-phosphate = [ThiS sulfur-carrier protein]-C-terminal Gly-Gly + 2-[(2R,5Z)-2-carboxy-4-methylthiazol-5(2H)-ylidene]ethyl phosphate + 2 H2O + H(+) [RHEA:26297]
